A KEGG organism pathway
Organism: Mycolicibacterium rhodesiae (Prokaryotes > Bacteria > Actinomycetota > Mycolicibacterium)
Genes are placed on KEGG's reference pathway by orthology. The organism may not use every step.

## Reaction sequence 1
Step 1: L-Aspartate => 4-Phospho-L-aspartate. ATP + L-Aspartate <=> ADP + 4-Phospho-L-aspartate (R00480, EC 2.7.2.4). Catalysed by aspartate kinase: MycrhN_2086.
Step 2: 4-Phospho-L-aspartate => L-Aspartate 4-semialdehyde. L-Aspartate 4-semialdehyde + Orthophosphate + NADP+ <=> 4-Phospho-L-aspartate + NADPH + H+ (R02291, EC 1.2.1.11). Catalysed by aspartate-semialdehyde dehydrogenase: MycrhN_2087.
Step 3: L-Aspartate 4-semialdehyde <=> L-Homoserine. L-Homoserine + NAD+ <=> L-Aspartate 4-semialdehyde + NADH + H+ (R01773, EC 1.1.1.3). Catalysed by homoserine dehydrogenase: MycrhN_3817. Alternatively: L-Homoserine + NADP+ <=> L-Aspartate 4-semialdehyde + NADPH + H+ (R01775, EC 1.1.1.3). Catalysed by homoserine dehydrogenase: MycrhN_3817.
Step 4: L-Homoserine => O-Phospho-L-homoserine. ATP + L-Homoserine <=> ADP + O-Phospho-L-homoserine (R01771, EC 2.7.1.39). Catalysed by homoserine kinase: MycrhN_3819.
Step 5: O-Phospho-L-homoserine => L-Threonine. O-Phospho-L-homoserine + H2O <=> L-Threonine + Orthophosphate (R01466, EC 4.2.3.1). Catalysed by threonine synthase: MycrhN_3818.

## Reaction sequence 2
Step 1: 3-Phospho-D-glycerate <=> 3-Phosphonooxypyruvate. 3-Phospho-D-glycerate + NAD+ <=> 3-Phosphonooxypyruvate + NADH + H+ (R01513, EC 1.1.1.95). Catalysed by D-3-phosphoglycerate dehydrogenase / 2-oxoglutarate reductase: MycrhN_0662, MycrhN_5919, MycrhN_6178.
Step 2: 3-Phosphonooxypyruvate <=> O-Phospho-L-serine. O-Phospho-L-serine + 2-Oxoglutarate <=> 3-Phosphonooxypyruvate + L-Glutamate (R04173, EC 2.6.1.52). Catalysed by phosphoserine aminotransferase: MycrhN_2645.
Step 3: O-Phospho-L-serine => L-Serine. O-Phospho-L-serine + H2O <=> L-Serine + Orthophosphate (R00582, EC 3.1.3.3). Catalysed by phosphoserine phosphatase: MycrhN_5973.

## Reaction sequence 3
Step 1: Glycine + Lipoylprotein <=> [Protein]-S8-aminomethyldihydrolipoyllysine + CO2 (R03425, EC 1.4.4.2). Catalysed by glycine cleavage system P protein (glycine dehydrogenase): MycrhN_4819.
Step 2: [Protein]-S8-aminomethyldihydrolipoyllysine + Tetrahydrofolate <=> Dihydrolipoylprotein + 5,10-Methylenetetrahydrofolate + Ammonia (R04125, EC 2.1.2.10). Catalysed by glycine cleavage system T protein (aminomethyltransferase): MycrhN_4497.
Step 3: Dihydrolipoylprotein => Lipoylprotein. Dihydrolipoylprotein + NAD+ <=> Lipoylprotein + NADH + H+ (R03815, EC 1.8.1.4). Catalysed by dihydrolipoyl dehydrogenase: MycrhN_1181.
Step 4: From the substrate of step 2: Glycine + Tetrahydrofolate => Ammonia + 5,10-Methylenetetrahydrofolate. Glycine + Tetrahydrofolate + NAD+ <=> 5,10-Methylenetetrahydrofolate + Ammonia + CO2 + NADH + H+ (R01221, EC 1.4.1.27). Catalysed by glycine cleavage system P protein (glycine dehydrogenase): MycrhN_4819; dihydrolipoyl dehydrogenase: MycrhN_1181; glycine cleavage system T protein (aminomethyltransferase): MycrhN_4497; glycine cleavage system H protein: MycrhN_4814.

## Reaction sequence 4
Step 1: L-Serine + L-Homocysteine => L-Cystathionine. L-Serine + L-Homocysteine <=> L-Cystathionine + H2O (R01290, EC 4.2.1.22). Catalysed by cystathionine beta-synthase: MycrhN_3513.
Step 2: L-Cystathionine <=> L-Cysteine. L-Cystathionine + H2O <=> L-Cysteine + Ammonia + 2-Oxobutanoate (R01001, EC 4.4.1.1). Catalysed by cystathionine gamma-lyase: MycrhN_5889.

## Further reactions
* Glycine <=> L-Serine. 5,10-Methylenetetrahydrofolate + Glycine + H2O <=> Tetrahydrofolate + L-Serine (R00945, EC 2.1.2.1). Catalysed by glycine hydroxymethyltransferase: MycrhN_3533.
* L-Serine => Pyruvate. L-Serine <=> Pyruvate + Ammonia (R00220, EC 4.3.1.19). Catalysed by threonine dehydratase: MycrhN_4936, MycrhN_5246.
* Betaine aldehyde => Betaine. Betaine aldehyde + NAD+ + H2O <=> Betaine + NADH + 2 H+ (R02565, EC 1.2.1.8). Catalysed by betaine-aldehyde dehydrogenase: MycrhN_0509, MycrhN_5470.
* Betaine aldehyde => Betaine. Betaine aldehyde + NADP+ + H2O <=> Betaine + NADPH + 2 H+ (R02566, EC 1.2.1.8). Catalysed by betaine-aldehyde dehydrogenase: MycrhN_0509, MycrhN_5470.
* L-Threonine <=> Glycine. L-Threonine <=> Glycine + Acetaldehyde (R00751, EC 4.1.2.48). Catalysed by threonine aldolase: MycrhN_2037.
* Aminoacetone => Methylglyoxal. Aminoacetone + H2O + Oxygen <=> Methylglyoxal + Ammonia + Hydrogen peroxide (R02529, EC 1.4.3.4). Catalysed by monoamine oxidase: MycrhN_0284, MycrhN_0829, MycrhN_2022.
* Glycine <=> L-Allothreonine. L-Allothreonine <=> Glycine + Acetaldehyde (R06171, EC 4.1.2.48). Catalysed by threonine aldolase: MycrhN_2037.
* L-Threonine => 2-Oxobutanoate. L-Threonine <=> 2-Oxobutanoate + Ammonia (R00996, EC 4.3.1.19). Catalysed by threonine dehydratase: MycrhN_4936, MycrhN_5246.
* L-Serine => L-Cysteine. L-Serine + Hydrogen sulfide <=> L-Cysteine + H2O (R00891, EC 4.2.1.22). Catalysed by cystathionine beta-synthase: MycrhN_3513.
* L-Serine => Phosphatidylserine. CDP-diacylglycerol + L-Serine <=> CMP + Phosphatidylserine (R01800, EC 2.7.8.8). Catalysed by CDP-diacylglycerol---serine O-phosphatidyltransferase: MycrhN_1219.
* L-Serine => L-Tryptophan. L-Serine + Indoleglycerol phosphate <=> L-Tryptophan + D-Glyceraldehyde 3-phosphate + H2O (R02722, EC 4.2.1.20). Catalysed by tryptophan synthase alpha chain: MycrhN_5206; tryptophan synthase beta chain: MycrhN_5207.
* D-Glycerate => 2-Phospho-D-glycerate. D-Glycerate + ATP <=> 2-Phospho-D-glycerate + ADP (R08572, EC 2.7.1.165). Catalysed by glycerate 2-kinase: MycrhN_5774.
* 2-Phospho-D-glycerate <=> 3-Phospho-D-glycerate (R01518, EC 5.4.2.11). Catalysed by 2,3-bisphosphoglycerate-dependent phosphoglycerate mutase: MycrhN_1121.

This pathway is Glycine, serine and threonine metabolism - Mycolicibacterium rhodesiae.
KEGG pathway mrh00260
Class: Metabolism > Amino acid metabolism

Serine is derived from 3-phospho-D-glycerate, an intermediate of glycolysis, and glycine is derived from serine. Threonine is an essential amino acid, which animals cannot synthesize. In bacteria and plants, threonine is derived from aspartate.

## Modules complete in this genome
* Serine biosynthesis, glycerate-3P => serine (M00020)
* Cysteine biosynthesis, homocysteine + serine => cysteine (M00338)
* Threonine biosynthesis, aspartate => homoserine => threonine (M00018)
* Glycine cleavage system (M00621)
